Ubiquinone biosynthesis in Aspergillus welwitschiae

Class: Cofactor biosynthesis. Proteins placed by automatic annotation (unreviewed entries).

Member: 2-methoxy-6-polyprenyl-1,4-benzoquinol methylase (EC 2.1.1.201). Genes: COQ5 (BDQ94DRAFT_138767, A0A3F3QBU6)
  a 2-methoxy-6-(all-trans-polyprenyl)benzene-1,4-diol + S-adenosyl-L-methionine = a 5-methoxy-2-methyl-3-(all-trans-polyprenyl)benzene-1,4-diol + S-adenosyl-L-homocysteine + H(+) [RHEA:28286]
Member: 3-demethylubiquinol 3-O-methyltransferase (EC 2.1.1.64); polyprenyldihydroxybenzoate methyltransferase (EC 2.1.1.114). Genes: COQ3 (BDQ94DRAFT_183256, A0A3F3PPE0)
  a 3-demethylubiquinol + S-adenosyl-L-methionine = a ubiquinol + S-adenosyl-L-homocysteine + H(+) [RHEA:44380]
  a 3-demethylubiquinone + S-adenosyl-L-methionine = a ubiquinone + S-adenosyl-L-homocysteine [RHEA:81215]
  a 3,4-dihydroxy-5-(all-trans-polyprenyl)benzoate + S-adenosyl-L-methionine = a 4-hydroxy-3-methoxy-5-(all-trans-polyprenyl)benzoate + S-adenosyl-L-homocysteine + H(+) [RHEA:44452]
Member: 4-hydroxybenzoate polyprenyltransferase (EC 2.5.1.39). Genes: BDQ94DRAFT_159124 (A0A3F3Q5U5)
  an all-trans-polyprenyl diphosphate + 4-hydroxybenzoate = a 4-hydroxy-3-(all-trans-polyprenyl)benzoate + diphosphate [RHEA:44504]
Member: 3-demethoxyubiquinol 3-hydroxylase (EC 1.14.99.60). Genes: COQ7 (BDQ94DRAFT_5270, A0A3F3QJ82)
  a 5-methoxy-2-methyl-3-(all-trans-polyprenyl)benzene-1,4-diol + AH2 + O2 = a 3-demethylubiquinol + A + H2O [RHEA:50908]
Member: 4-hydroxy-3-methoxy-5-polyprenylbenzoate decarboxylase (EC 4.1.1.130). Genes: COQ4 (BDQ94DRAFT_60838, A0A3F3PWU7)
  a 4-hydroxy-3-methoxy-5-(all-trans-polyprenyl)benzoate + H(+) = a 2-methoxy-6-(all-trans-polyprenyl)phenol + CO2 [RHEA:81179]
Member: 4-hydroxy-3-polyprenylbenzoate 5-hydroxylase (EC 1.14.15.45); 2-methoxy-6-polyprenylphenol 4-hydroxylase (EC 1.14.15.46). Genes: COQ6 (BDQ94DRAFT_137226, A0A3F3QD57)
  a 4-hydroxy-3-(all-trans-polyprenyl)benzoate + 2 reduced [2Fe-2S]-[ferredoxin] + O2 + 2 H(+) = a 3,4-dihydroxy-5-(all-trans-polyprenyl)benzoate + 2 oxidized [2Fe-2S]-[ferredoxin] + H2O [RHEA:81195]
  a 2-methoxy-6-(all-trans-polyprenyl)phenol + 2 reduced [2Fe-2S]-[ferredoxin] + O2 + 2 H(+) = a 2-methoxy-6-(all-trans-polyprenyl)benzene-1,4-diol + 2 oxidized [2Fe-2S]-[ferredoxin] + H2O [RHEA:81183]
Other members. Genes: BDQ94DRAFT_147027 (A0A3F3PXJ0)
